Organism: Histidinibacterium aquaticum. Proteins placed by automatic annotation (unreviewed entries).

Other members. Genes: lspA (F3S47_15915, A0A5J5GDC9)

Pathway: lipoprotein biosynthesis (signal peptide cleavage) (protein modification) in Histidinibacterium aquaticum.
